Pathway: Fatty acid biosynthesis - Dendroctonus ponderosae (mountain pine beetle)
KEGG pathway dpa00061
Organism: Dendroctonus ponderosae (mountain pine beetle) (Eukaryotes > Animals > Insects > Coleoptera)
The steps and any description are KEGG's general ones. This genome's genes are matched to them by orthology.
Class: Metabolism > Lipid metabolism

## Fatty acid biosynthesis, elongation (module M00083, complete in this genome)
(1) Acetyl-[acyl-carrier protein] + Malonyl-[acyl-carrier protein] => Acetoacetyl-[acp]. Acetyl-[acyl-carrier protein] + Malonyl-[acyl-carrier protein] <=> Acetoacetyl-[acp] + CO2 + Acyl-carrier protein (R04355, EC 2.3.1.179, 2.3.1.85). Catalysed by fatty acid synthase, animal type: FASN1 (109541738), 109542929, 109542979, 109544836; 3-oxoacyl-[acyl-carrier-protein] synthase II: 109543268.
(2) Acetoacetyl-[acp] <=> (3R)-3-Hydroxybutanoyl-[acyl-carrier protein]. (3R)-3-Hydroxybutanoyl-[acyl-carrier protein] + NADP+ <=> Acetoacetyl-[acp] + NADPH + H+ (R04533, EC 2.3.1.85). Catalysed by fatty acid synthase, animal type: FASN1, 109542929, 109542979, 109544836.
(3) (3R)-3-Hydroxybutanoyl-[acyl-carrier protein] <=> But-2-enoyl-[acyl-carrier protein]. (3R)-3-Hydroxybutanoyl-[acyl-carrier protein] <=> But-2-enoyl-[acyl-carrier protein] + H2O (R04428, EC 2.3.1.85). Catalysed by fatty acid synthase, animal type: FASN1, 109542929, 109542979, 109544836.
(4) But-2-enoyl-[acyl-carrier protein] <=> Butyryl-[acp]. Butyryl-[acp] + NADP+ <=> But-2-enoyl-[acyl-carrier protein] + NADPH + H+ (R04430, EC 2.3.1.85, 1.3.1.-). Catalysed by fatty acid synthase, animal type: FASN1, 109542929, 109542979, 109544836; mitochondrial enoyl-[acyl-carrier protein] reductase / trans-2-enoyl-CoA reductase: 109544671.
(5) Butyryl-[acp] + Malonyl-[acyl-carrier protein] => 3-Oxohexanoyl-[acp]. Butyryl-[acp] + Malonyl-[acyl-carrier protein] <=> 3-Oxohexanoyl-[acp] + CO2 + Acyl-carrier protein (R04952, EC 2.3.1.179, 2.3.1.85). Catalysed by fatty acid synthase, animal type: FASN1, 109542929, 109542979, 109544836; 3-oxoacyl-[acyl-carrier-protein] synthase II: 109543268.
(6) 3-Oxohexanoyl-[acp] <=> (3R)-3-Hydroxyhexanoyl-[acyl-carrier protein]. (3R)-3-Hydroxyhexanoyl-[acyl-carrier protein] + NADP+ <=> 3-Oxohexanoyl-[acp] + NADPH + H+ (R04953, EC 2.3.1.85). Catalysed by fatty acid synthase, animal type: FASN1, 109542929, 109542979, 109544836.
(7) (3R)-3-Hydroxyhexanoyl-[acyl-carrier protein] <=> trans-Hex-2-enoyl-[acp]. (3R)-3-Hydroxyhexanoyl-[acyl-carrier protein] <=> trans-Hex-2-enoyl-[acp] + H2O (R04954, EC 2.3.1.85). Catalysed by fatty acid synthase, animal type: FASN1, 109542929, 109542979, 109544836.
(8) trans-Hex-2-enoyl-[acp] <=> Hexanoyl-[acp]. Hexanoyl-[acp] + NADP+ <=> trans-Hex-2-enoyl-[acp] + NADPH + H+ (R04956, EC 2.3.1.85, 1.3.1.-). Catalysed by fatty acid synthase, animal type: FASN1, 109542929, 109542979, 109544836; mitochondrial enoyl-[acyl-carrier protein] reductase / trans-2-enoyl-CoA reductase: 109544671.
(9) Hexanoyl-[acp] + Malonyl-[acyl-carrier protein] => 3-Oxooctanoyl-[acp]. Hexanoyl-[acp] + Malonyl-[acyl-carrier protein] <=> 3-Oxooctanoyl-[acp] + CO2 + Acyl-carrier protein (R04957, EC 2.3.1.179, 2.3.1.85). Catalysed by fatty acid synthase, animal type: FASN1, 109542929, 109542979, 109544836; 3-oxoacyl-[acyl-carrier-protein] synthase II: 109543268.
(10) 3-Oxooctanoyl-[acp] <=> (3R)-3-Hydroxyoctanoyl-[acyl-carrier protein]. (3R)-3-Hydroxyoctanoyl-[acyl-carrier protein] + NADP+ <=> 3-Oxooctanoyl-[acp] + NADPH + H+ (R04536, EC 2.3.1.85). Catalysed by fatty acid synthase, animal type: FASN1, 109542929, 109542979, 109544836.
(11) (3R)-3-Hydroxyoctanoyl-[acyl-carrier protein] <=> trans-Oct-2-enoyl-[acp]. (3R)-3-Hydroxyoctanoyl-[acyl-carrier protein] <=> trans-Oct-2-enoyl-[acp] + H2O (R04537, EC 2.3.1.85). Catalysed by fatty acid synthase, animal type: FASN1, 109542929, 109542979, 109544836.
(12) trans-Oct-2-enoyl-[acp] <=> Octanoyl-[acp]. Octanoyl-[acp] + NADP+ <=> trans-Oct-2-enoyl-[acp] + NADPH + H+ (R04959, EC 2.3.1.85, 1.3.1.-). Catalysed by fatty acid synthase, animal type: FASN1, 109542929, 109542979, 109544836; mitochondrial enoyl-[acyl-carrier protein] reductase / trans-2-enoyl-CoA reductase: 109544671.
(13) Octanoyl-[acp] + Malonyl-[acyl-carrier protein] => 3-Oxodecanoyl-[acp]. Octanoyl-[acp] + Malonyl-[acyl-carrier protein] <=> 3-Oxodecanoyl-[acp] + CO2 + Acyl-carrier protein (R04960, EC 2.3.1.179, 2.3.1.85). Catalysed by fatty acid synthase, animal type: FASN1, 109542929, 109542979, 109544836; 3-oxoacyl-[acyl-carrier-protein] synthase II: 109543268.
(14) 3-Oxodecanoyl-[acp] <=> (3R)-3-Hydroxydecanoyl-[acyl-carrier protein]. (3R)-3-Hydroxydecanoyl-[acyl-carrier protein] + NADP+ <=> 3-Oxodecanoyl-[acp] + NADPH (R04534, EC 2.3.1.85). Catalysed by fatty acid synthase, animal type: FASN1, 109542929, 109542979, 109544836.
(15) (3R)-3-Hydroxydecanoyl-[acyl-carrier protein] <=> trans-Dec-2-enoyl-[acp]. (3R)-3-Hydroxydecanoyl-[acyl-carrier protein] <=> trans-Dec-2-enoyl-[acp] + H2O (R04535, EC 2.3.1.85). Catalysed by fatty acid synthase, animal type: FASN1, 109542929, 109542979, 109544836.
(16) trans-Dec-2-enoyl-[acp] <=> Decanoyl-[acp]. Decanoyl-[acp] + NADP+ <=> trans-Dec-2-enoyl-[acp] + NADPH + H+ (R04962, EC 2.3.1.85, 1.3.1.-). Catalysed by fatty acid synthase, animal type: FASN1, 109542929, 109542979, 109544836; mitochondrial enoyl-[acyl-carrier protein] reductase / trans-2-enoyl-CoA reductase: 109544671.
(17) Decanoyl-[acp] + Malonyl-[acyl-carrier protein] => 3-Oxododecanoyl-[acp]. Decanoyl-[acp] + Malonyl-[acyl-carrier protein] <=> 3-Oxododecanoyl-[acp] + CO2 + Acyl-carrier protein (R04963, EC 2.3.1.179, 2.3.1.85). Catalysed by fatty acid synthase, animal type: FASN1, 109542929, 109542979, 109544836; 3-oxoacyl-[acyl-carrier-protein] synthase II: 109543268.
(18) 3-Oxododecanoyl-[acp] <=> (3R)-3-Hydroxydodecanoyl-[acyl-carrier protein]. (3R)-3-Hydroxydodecanoyl-[acyl-carrier protein] + NADP+ <=> 3-Oxododecanoyl-[acp] + NADPH + H+ (R04964, EC 2.3.1.85). Catalysed by fatty acid synthase, animal type: FASN1, 109542929, 109542979, 109544836.
(19) (3R)-3-Hydroxydodecanoyl-[acyl-carrier protein] <=> trans-Dodec-2-enoyl-[acp]. (3R)-3-Hydroxydodecanoyl-[acyl-carrier protein] <=> trans-Dodec-2-enoyl-[acp] + H2O (R04965, EC 2.3.1.85). Catalysed by fatty acid synthase, animal type: FASN1, 109542929, 109542979, 109544836.
(20) trans-Dodec-2-enoyl-[acp] <=> Dodecanoyl-[acyl-carrier protein]. Dodecanoyl-[acyl-carrier protein] + NADP+ <=> trans-Dodec-2-enoyl-[acp] + NADPH + H+ (R04725, EC 2.3.1.85, 1.3.1.-). Catalysed by fatty acid synthase, animal type: FASN1, 109542929, 109542979, 109544836; mitochondrial enoyl-[acyl-carrier protein] reductase / trans-2-enoyl-CoA reductase: 109544671.
(21) Dodecanoyl-[acyl-carrier protein] + Malonyl-[acyl-carrier protein] => 3-Oxotetradecanoyl-[acp]. Dodecanoyl-[acyl-carrier protein] + Malonyl-[acyl-carrier protein] <=> 3-Oxotetradecanoyl-[acp] + CO2 + Acyl-carrier protein (R04726, EC 2.3.1.179, 2.3.1.85). Catalysed by fatty acid synthase, animal type: FASN1, 109542929, 109542979, 109544836; 3-oxoacyl-[acyl-carrier-protein] synthase II: 109543268.
(22) 3-Oxotetradecanoyl-[acp] <=> (3R)-3-Hydroxytetradecanoyl-[acyl-carrier protein]. (3R)-3-Hydroxytetradecanoyl-[acyl-carrier protein] + NADP+ <=> 3-Oxotetradecanoyl-[acp] + NADPH + H+ (R04566, EC 2.3.1.85). Catalysed by fatty acid synthase, animal type: FASN1, 109542929, 109542979, 109544836.
(23) (3R)-3-Hydroxytetradecanoyl-[acyl-carrier protein] <=> trans-Tetradec-2-enoyl-[acp]. (3R)-3-Hydroxytetradecanoyl-[acyl-carrier protein] <=> trans-Tetradec-2-enoyl-[acp] + H2O (R04568, EC 2.3.1.85). Catalysed by fatty acid synthase, animal type: FASN1, 109542929, 109542979, 109544836.
(24) trans-Tetradec-2-enoyl-[acp] <=> Tetradecanoyl-[acp]. Tetradecanoyl-[acp] + NADP+ <=> trans-Tetradec-2-enoyl-[acp] + NADPH + H+ (R04967, EC 2.3.1.85, 1.3.1.-). Catalysed by fatty acid synthase, animal type: FASN1, 109542929, 109542979, 109544836; mitochondrial enoyl-[acyl-carrier protein] reductase / trans-2-enoyl-CoA reductase: 109544671.
(25) Tetradecanoyl-[acp] + Malonyl-[acyl-carrier protein] => 3-Oxohexadecanoyl-[acp]. Tetradecanoyl-[acp] + Malonyl-[acyl-carrier protein] <=> 3-Oxohexadecanoyl-[acp] + CO2 + Acyl-carrier protein (R04968, EC 2.3.1.179, 2.3.1.85). Catalysed by fatty acid synthase, animal type: FASN1, 109542929, 109542979, 109544836; 3-oxoacyl-[acyl-carrier-protein] synthase II: 109543268.
(26) 3-Oxohexadecanoyl-[acp] <=> (3R)-3-Hydroxypalmitoyl-[acyl-carrier protein]. (3R)-3-Hydroxypalmitoyl-[acyl-carrier protein] + NADP+ <=> 3-Oxohexadecanoyl-[acp] + NADPH + H+ (R04543, EC 2.3.1.85). Catalysed by fatty acid synthase, animal type: FASN1, 109542929, 109542979, 109544836.
(27) (3R)-3-Hydroxypalmitoyl-[acyl-carrier protein] <=> trans-Hexadec-2-enoyl-[acp]. (3R)-3-Hydroxypalmitoyl-[acyl-carrier protein] <=> trans-Hexadec-2-enoyl-[acp] + H2O (R04544, EC 2.3.1.85). Catalysed by fatty acid synthase, animal type: FASN1, 109542929, 109542979, 109544836.
(28) trans-Hexadec-2-enoyl-[acp] <=> Hexadecanoyl-[acp]. Hexadecanoyl-[acp] + NADP+ <=> trans-Hexadec-2-enoyl-[acp] + NADPH + H+ (R04970, EC 2.3.1.85, 1.3.1.-). Catalysed by fatty acid synthase, animal type: FASN1, 109542929, 109542979, 109544836; mitochondrial enoyl-[acyl-carrier protein] reductase / trans-2-enoyl-CoA reductase: 109544671.

## Fatty acid biosynthesis, initiation (module M00082, complete in this genome)
(1) Acetyl-CoA <=> Malonyl-CoA. ATP + Acetyl-CoA + HCO3- <=> ADP + Orthophosphate + Malonyl-CoA (R00742, EC 6.4.1.2). Catalysed by acetyl-CoA carboxylase / biotin carboxylase 1: 109537075.
(2) Malonyl-CoA => Malonyl-[acyl-carrier protein]. Malonyl-CoA + Acyl-carrier protein <=> CoA + Malonyl-[acyl-carrier protein] (R01626, EC 2.3.1.39, 2.3.1.85). Catalysed by [acyl-carrier-protein] S-malonyltransferase: beg (109541813); fatty acid synthase, animal type: FASN1, 109542929, 109542979, 109544836.
(3) From the substrate of step 1: Acetyl-CoA => Acetyl-[acyl-carrier protein]. Acetyl-CoA + Acyl-carrier protein <=> CoA + Acetyl-[acyl-carrier protein] (R01624, EC 2.3.1.85). Catalysed by fatty acid synthase, animal type: FASN1, 109542929, 109542979, 109544836.
(4) Acetyl-[acyl-carrier protein] + Malonyl-[acyl-carrier protein] => Acetoacetyl-[acp]. Reaction R04355 (FASN1, 109542929, 109542979, 109544836, 109543268), as in step 1 of module M00083.

## Further reactions
  Hexadecanoic acid => Palmitoyl-CoA. ATP + Hexadecanoic acid + CoA <=> AMP + Palmitoyl-CoA + Diphosphate (R01280, EC 6.2.1.3). Catalysed by long-chain-fatty-acid---CoA ligase: 109536722, Acsl (109537277); long-chain-fatty-acid---CoA ligase: bgm (109537924).
  Acyl-[acyl-carrier protein] + Malonyl-[acyl-carrier protein] => 3-Oxoacyl-[acyl-carrier protein]. Acyl-[acyl-carrier protein] + Malonyl-[acyl-carrier protein] <=> 3-Oxoacyl-[acyl-carrier protein] + CO2 + Acyl-carrier protein (R02768, EC 2.3.1.179). Catalysed by 3-oxoacyl-[acyl-carrier-protein] synthase II: 109543268.
  trans-2,3-Dehydroacyl-[acyl-carrier protein] <=> Acyl-[acyl-carrier protein]. Acyl-[acyl-carrier protein] + NADP+ <=> trans-2,3-Dehydroacyl-[acyl-carrier protein] + NADPH + H+ (R01404, EC 1.3.1.-). Catalysed by fatty acid synthase, animal type: FASN1, 109542929, 109542979, 109544836; mitochondrial enoyl-[acyl-carrier protein] reductase / trans-2-enoyl-CoA reductase: 109544671.
  Hexadecanoyl-[acp] + Malonyl-[acyl-carrier protein] => 3-Oxostearoyl-[acp]. Hexadecanoyl-[acp] + Malonyl-[acyl-carrier protein] <=> 3-Oxostearoyl-[acp] + Acyl-carrier protein + CO2 (R07762, EC 2.3.1.179). Catalysed by 3-oxoacyl-[acyl-carrier-protein] synthase II: 109543268.
  Tetradecanoyl-[acp] => Tetradecanoic acid. Tetradecanoyl-[acp] + H2O <=> Acyl-carrier protein + Tetradecanoic acid (R08159, EC 3.1.2.14). Catalysed by fatty acid synthase, animal type: FASN1, 109542929, 109542979, 109544836.
  Hexadecanoyl-[acp] => Hexadecanoic acid. Hexadecanoyl-[acp] + H2O <=> Acyl-carrier protein + Hexadecanoic acid (R01706, EC 2.3.1.85). Catalysed by fatty acid synthase, animal type: FASN1, 109542929, 109542979, 109544836.
  Malonyl-CoA + Acetyl-CoA => Long-chain fatty acid. Acetyl-CoA + n Malonyl-CoA + 2n NADPH + 2n H+ <=> Long-chain fatty acid + n CO2 + 2n NADP+ + (n+1) CoA + n H2O (R05188, EC 2.3.1.85). Catalysed by fatty acid synthase, animal type: FASN1, 109542929, 109542979, 109544836.
  Long-chain fatty acid => Long-chain acyl-CoA. ATP + Long-chain fatty acid + CoA <=> AMP + Diphosphate + Long-chain acyl-CoA (R00390, EC 6.2.1.3). Catalysed by long-chain-fatty-acid---CoA ligase: 109536722, Acsl; long-chain-fatty-acid---CoA ligase: bgm.
  Malonate => Malonyl-CoA. ATP + Malonate + CoA <=> AMP + Diphosphate + Malonyl-CoA (R12300, EC 6.2.1.76, 6.2.1.-). Catalysed by malonyl-CoA/methylmalonyl-CoA synthetase: 109542551, 109545632.

## Other genes on the map
  ND-ACP (109538295): acyl carrier protein, mitochondrial isoform X1 [K03955]
  109535568: estradiol 17-beta-dehydrogenase 8 [K13370; EC 1.1.1.62, 1.1.1.239]

## Modules complete in this genome
  beta-Oxidation, acyl-CoA synthesis (M00086)
  Fatty acid biosynthesis, initiation (M00082)
  Fatty acid biosynthesis, elongation (M00083)
